Pathway: Histidine metabolism - Pusillimonas sp. T7-7
KEGG pathway put00340
Organism: Pusillimonas sp. T7-7 (Prokaryotes > Bacteria > Betaproteobacteria > Pusillimonas)
Projected from a reference pathway through KEGG orthologs, so not all of it need apply to this organism.
Only part of this genome's gene assignments is listed here.
Class: Metabolism > Amino acid metabolism

## Histidine biosynthesis, PRPP => histidine (module M00026, complete in this genome)
1) 5-Phospho-alpha-D-ribose 1-diphosphate <=> 1-(5-Phospho-D-ribosyl)-ATP. 1-(5-Phospho-D-ribosyl)-ATP + Diphosphate <=> ATP + 5-Phospho-alpha-D-ribose 1-diphosphate (R01071, EC 2.4.2.17). Catalysed by ATP phosphoribosyltransferase: PT7_3122; ATP phosphoribosyltransferase regulatory subunit: PT7_1391.
2) 1-(5-Phospho-D-ribosyl)-ATP => Phosphoribosyl-AMP. 1-(5-Phospho-D-ribosyl)-ATP + H2O <=> Phosphoribosyl-AMP + Diphosphate (R04035, EC 3.6.1.31). Catalysed by phosphoribosyl-ATP pyrophosphohydrolase: PT7_3115.
3) Phosphoribosyl-AMP => 5-(5-Phospho-D-ribosylaminoformimino)-1-(5-phosphoribosyl)-imidazole-4-carboxamide. Phosphoribosyl-AMP + H2O <=> 5-(5-Phospho-D-ribosylaminoformimino)-1-(5-phosphoribosyl)-imidazole-4-carboxamide (R04037, EC 3.5.4.19). Catalysed by phosphoribosyl-AMP cyclohydrolase: PT7_3116.
4) 5-(5-Phospho-D-ribosylaminoformimino)-1-(5-phosphoribosyl)-imidazole-4-carboxamide <=> N-(5'-Phospho-D-1'-ribulosylformimino)-5-amino-1-(5''-phospho-D-ribosyl)-4-imidazolecarboxamide (R04640, EC 5.3.1.16). Catalysed by phosphoribosylformimino-5-aminoimidazole carboxamide ribotide isomerase: PT7_3118.
5) N-(5'-Phospho-D-1'-ribulosylformimino)-5-amino-1-(5''-phospho-D-ribosyl)-4-imidazolecarboxamide => D-erythro-1-(Imidazol-4-yl)glycerol 3-phosphate. N-(5'-Phospho-D-1'-ribulosylformimino)-5-amino-1-(5''-phospho-D-ribosyl)-4-imidazolecarboxamide + L-Glutamine <=> D-erythro-1-(Imidazol-4-yl)glycerol 3-phosphate + 1-(5'-Phosphoribosyl)-5-amino-4-imidazolecarboxamide + L-Glutamate (R04558, EC 4.3.2.10). Catalysed by imidazole glycerol-phosphate synthase subunit HisF: PT7_3117; imidazole glycerol-phosphate synthase subunit HisH: PT7_3119.
6) D-erythro-1-(Imidazol-4-yl)glycerol 3-phosphate => 3-(Imidazol-4-yl)-2-oxopropyl phosphate. D-erythro-1-(Imidazol-4-yl)glycerol 3-phosphate <=> 3-(Imidazol-4-yl)-2-oxopropyl phosphate + H2O (R03457, EC 4.2.1.19). Catalysed by imidazoleglycerol-phosphate dehydratase: PT7_3120.
7) 3-(Imidazol-4-yl)-2-oxopropyl phosphate <=> L-Histidinol phosphate. Reaction R03243.
8) L-Histidinol phosphate => L-Histidinol. Reaction R03013.
9) L-Histidinol => L-Histidinal. L-Histidinol + NAD+ <=> L-Histidinal + NADH + H+ (R03012, EC 1.1.1.23). Catalysed by histidinol dehydrogenase: PT7_3121.
10) L-Histidinal => L-Histidine. L-Histidinal + H2O + NAD+ <=> L-Histidine + NADH + H+ (R01163, EC 1.1.1.23). Catalysed by histidinol dehydrogenase: PT7_3121.

## Further reactions
  L-Glutamate + L-Cysteine => gamma-L-Glutamyl-L-cysteine. ATP + L-Glutamate + L-Cysteine <=> ADP + Orthophosphate + gamma-L-Glutamyl-L-cysteine (R00894, EC 6.3.2.2). Catalysed by glutamate---cysteine ligase: PT7_2407.
  Imidazole-4-acetaldehyde => Imidazole-4-acetate. Imidazole-4-acetaldehyde + NAD+ + H2O <=> Imidazole-4-acetate + NADH + H+ (R04065, EC 1.2.1.3). Catalysed by aldehyde dehydrogenase (NAD+): PT7_1592, PT7_3042.

## Modules complete in this genome
  Histidine biosynthesis, PRPP => histidine (M00026)
